Polycomb repressive complex - Harpegnathos saltator (Jerdon's jumping ant)
KEGG pathway hst03083
Organism: Harpegnathos saltator (Jerdon's jumping ant) (Eukaryotes > Animals > Insects > Hymenoptera)
Genes are placed on KEGG's reference pathway by orthology. The organism may not use every step.
Class: Genetic Information Processing > Chromosome

[Genes]
  E(z) (105184373): histone-lysine N-methyltransferase E(z) isoform X2 [K11430; EC 2.1.1.356]
  105186756: polycomb protein eed-A isoform X1 [K11462]
  Su(z)12 (105182391): polycomb protein suz12-B isoform X1 [K11463]
  Caf1-55 (105183307): probable histone-binding protein Caf1 isoform X1 [K10752]
  Pcl (105190348): metal-response element-binding transcription factor 2 isoform X1 [K11485]
  jing (105181951): zinc finger protein jing homolog [K17452]
  Jarid2 (105188986): uncharacterized protein LOC105188986 [K11478]
  calypso (105183578): ubiquitin carboxyl-terminal hydrolase calypso [K08588; EC 3.4.19.12]
  Asx (105192301): polycomb protein Asx isoform X1 [K11471]
  sxc (105190539): UDP-N-acetylglucosamine--peptide N-acetylglucosaminyltransferase 110 kDa subunit isoform X1 [K09667; EC 2.4.1.255]
  Hcf (105181009): host cell factor [K14966]
  105185461: transcriptional repressor protein YY1 [K09201]
  105189622: protein split ends isoform X1 [K23219]
  FoxK (105183864): forkhead box protein K2 isoform X1 [K09404]
  Sce (105184146): E3 ubiquitin-protein ligase RING1 [K10695; EC 2.3.2.27]
  105182439: uncharacterized protein LOC105182439 [K11459]
  105181676: mucin-5AC [K11459]
  105181633: polycomb group protein Psc isoform X1 [K11459]
  105187895: polycomb group protein Pc isoform X1 [K11455]
  105190243: histone-lysine N-methyltransferase 2D isoform X1 [K11456]
  Scm (105191603): polycomb protein Scm [K11461]
  105182602: polycomb protein Sfmbt isoform X1 [K26269]
  aurB (105187641): aurora kinase B [K11479; EC 2.7.11.1]
  eff (105188074): ubiquitin-conjugating enzyme E2-17 kDa [K06689; EC 2.3.2.23]
  Usp16-45 (105185446): ubiquitin carboxyl-terminal hydrolase 45 isoform X1 [K11844; EC 3.4.19.12]
  RYBP (105180550): YY1-associated factor 2 [K11468]
  105188521: jmjC domain-containing histone demethylation protein 1 [K10276; EC 1.14.11.27]
  SkpA (105187367): S-phase kinase-associated protein 1 [K03094]
  Usp7 (105183281): ubiquitin carboxyl-terminal hydrolase 7 isoform X2 [K11838; EC 3.4.19.12]
  l(3)73Ah (112588033): polycomb group RING finger protein 3 [K11488]
  CkIIbeta (105181055): casein kinase II subunit beta isoform X1 [K03115]
  wap (105185621): DDB1- and CUL4-associated factor 7 [K11805]
  105188165: testis-expressed protein 10 [K14827]
  105187319: histone acetyltransferase p300 isoform X1 [K04498; EC 2.3.1.48]
  Dp (105190665): transcription factor Dp-1 isoform X1 [K04683]
  112588035: protein max-like isoform X1 [K04453]
  105184362: protein max isoform X1 [K04453]
  Max (105190379): protein max [K04453]
  112589884: protein max-like [K04453]
  l(3)mbt (105185426): lethal(3)malignant brain tumor-like protein 3 isoform X1 [K24387]
  wds (105182660): protein will die slowly [K14963]
  HDAC1 (105192422): histone deacetylase Rpd3 [K06067; EC 3.5.1.98]
